Threonine and Lysine Metabolism in Roseivivax atlanticus 22II s10s
Subsystem of EMBL GEMs Roseivivax atlanticus 22II s10s, a genome-scale metabolic model of Roseivivax atlanticus 22II s10s. It holds 13 reactions and 17 genes.
The model file names no subsystems; reactions are grouped by the subsystem or pathway that their identifiers have in BiGG, VMH, KEGG or MetaCyc, so a group may be only a fragment of its pathway.

reaction | equation | compartment | EC | gene rule | PMID
Aspartate kinase | L-Aspartate + ATP <-> 4-Phospho-L-aspartate + ADP | cytosol | 2.7.2.4 | WP_043845524.1 or WP_043846813.1 | -
Aspartate-semialdehyde dehydrogenase | L-Aspartate 4-semialdehyde + NADP+ + Phosphate <-> 4-Phospho-L-aspartate + H+ + NADPH | cytosol | 1.2.1.11 | WP_043844419.1 | -
L-allo-threonine dehydrogenase | L-Allo-threonine + NADP+ <-> L-2-Amino-3-oxobutanoate + H+ + NADPH | cytosol | 1.1.1.381 | WP_043845828.1 | -
Homoserine dehydrogenase (NADPH) | L-Homoserine + NADP+ <-> L-Aspartate 4-semialdehyde + H+ + NADPH | cytosol | 1.1.1.3 | WP_043844534.1 | -
Dihydrodipicolinate synthase | L-Aspartate 4-semialdehyde + Pyruvate -> 2,3-Dihydrodipicolinate + H+ + 2 H2O | cytosol | - | WP_043845076.1 or WP_043846051.1 or WP_043846908.1 | -
Dihydrodipicolinate reductase (NADPH) | 2,3-Dihydrodipicolinate + H+ + NADPH -> NADP+ + 2,3,4,5-Tetrahydrodipicolinate | cytosol | 1.3.1.26 | WP_043847377.1 | -
Tetrahydrodipicolinate succinylase | H2O + Succinyl-CoA + 2,3,4,5-Tetrahydrodipicolinate -> CoA + N-Succinyl-2-L-amino-6-oxoheptanedioate | cytosol | 2.3.1.117 | WP_043844416.1 | -
Succinyldiaminopimelate transaminase | 2-Oxoglutarate + N-Succinyl-LL-2,6-diaminoheptanedioate <-> L-Glutamate + N-Succinyl-2-L-amino-6-oxoheptanedioate | cytosol | 2.6.1.17 | WP_043843250.1 or WP_043847395.1 | -
Homoserine kinase | ATP + L-Homoserine -> ADP + H+ + O-Phospho-L-homoserine | cytosol | 2.7.1.39 | - | -
Threonine synthase | H2O + O-Phospho-L-homoserine -> Phosphate + L-Threonine | cytosol | 4.2.3.1 | WP_043842105.1 | -
Succinyl-diaminopimelate desuccinylase | H2O + N-Succinyl-LL-2,6-diaminoheptanedioate -> LL-2,6-Diaminoheptanedioate + Succinate | cytosol | 3.5.1.18 | WP_043842016.1 or WP_043844404.1 | -
Diaminopimelate epimerase | LL-2,6-Diaminoheptanedioate <-> Meso-2,6-Diaminoheptanedioate | cytosol | 5.1.1.7 | WP_043845410.1 | -
Diaminopimelate decarboxylase | Meso-2,6-Diaminoheptanedioate + H+ -> CO2 + L-Lysine | cytosol | 4.1.1.20 | WP_043845193.1 | -

Genes: WP_043844419.1, WP_043845524.1, WP_043846813.1, WP_043845828.1, WP_043845193.1, WP_043845410.1, WP_043847377.1, WP_043845076.1, WP_043846051.1, WP_043846908.1, WP_043844534.1, WP_043842016.1, WP_043844404.1, WP_043843250.1, WP_043847395.1, WP_043844416.1, WP_043842105.1